Organism: Pedobacter yulinensis. Proteins placed by automatic annotation (unreviewed entries).

Member: acyl phosphate:glycerol-3-phosphate acyltransferase (EC 2.3.1.275). Genes: plsY (C7T94_17835, A0A2T3HH13)
  an acyl phosphate + sn-glycerol 3-phosphate = a 1-acyl-sn-glycero-3-phosphate + phosphate [RHEA:34075]
Member: phosphate acyltransferase (EC 2.3.1.274). Genes: plsX (C7T94_05735, A0A2T3HP55)
  a fatty acyl-[ACP] + phosphate = an acyl phosphate + holo-[ACP] [RHEA:42292]

Pathway: phospholipid metabolism (lipid metabolism) in Pedobacter yulinensis.
